Protoheme biosynthesis in Dyella japonica A8

Class: Porphyrin-containing compound metabolism. Proteins placed by automatic annotation (unreviewed entries).

Sub-pathway: protoheme from protoporphyrin-IX
Step 1 of 1: protoporphyrin ferrochelatase (EC 4.98.1.1); coproporphyrin ferrochelatase (EC 4.99.1.9). Genes: hemH (HY57_00680, A0A075JWM7)
  heme b + 2 H(+) = protoporphyrin IX + Fe(2+) [RHEA:22584]
  Fe-coproporphyrin III + 2 H(+) = coproporphyrin III + Fe(2+) [RHEA:49572]

Not placed at a step:
Other members. Genes: HY57_00460 (A0A075JWC4)
